Clusters of the STRING functional association network
Organism: Caenorhabditis elegans
Each line gives the genes, then the name.

C27D8.2, F15D3.5, gst-17, ctg-2, kel-3 -> BTB And C-terminal Kelch, and GOLD domain superfamily
C02F12.5, C06G3.3, C27D9.2, nlp-35, C54C8.3, D1086.1, F12A10.1, F26G1.2, F39G3.4, nas-5, hot-3 -> Mostly uncharacterized, incl. Cytochrome b561/Cytochrome b reductase 1-like, and PLAC
C02F12.5, C06G3.3, nlp-35, D1086.1, F26G1.2 -> Mixed, incl. Serine protease inhibitor, and Uncharacterised protein family UPF0376
BE0003N10.1, C28A5.2, agt-2, lbp-2, lec-2, K09B11.5, K10G4.5, frm-2, hmg-11, T05E12.3, ttr-30, T08G5.3, far-6, fezf-1, ugt-31, ani-3, Y45F10A.7, clec-146, agt-1 -> Mostly uncharacterized, incl. Domain found in Dishevelled, Egl-10, and Pleckstrin (DEP), and DNA dealkylation
BE0003N10.1, C28A5.2, lbp-2, lec-2, K10G4.5, frm-2, hmg-11, T05E12.3, ttr-30, ugt-31, ani-3, clec-146 -> Mostly uncharacterized, incl. Anillin, PH domain, and 3 exoribonuclease family, domain 2
lec-2, hmg-11, T05E12.3, ttr-30, clec-146 -> Mixed, incl. AT hook, DNA-binding motif, and Galectin
K09B11.5, T08G5.3, far-6, fezf-1, Y45F10A.7 -> Mixed, incl. Domain found in Dishevelled, Egl-10, and Pleckstrin (DEP), and Nematode fatty acid retinoid binding protein (Gp-FAR-1)
gpa-14, rgs-1, gar-1, gpa-11, eat-16, dop-6, rgs-3, C30A5.10, rgs-6, gnrr-4, npr-18, gpa-10, nmur-3, gpc-2, F10D7.1, gpb-1, rhgf-1, octr-1, F16C3.1, ser-5, rgs-2, gpa-13, gpa-12, gtr-1, egl-10, F36D4.4, gpa-2, npr-27, rgs-11, rgs-10, gar-2, gpb-2, gpa-5, gpa-8, gpa-9, K01A12.3, gpc-1, nmur-2, gpa-15, npr-26, npr-25, gpa-4, ntr-1, nmt-1, ador-1, npr-21, npr-15, gpa-18, npr-14, rgs-4, gar-3, gbb-1, mgl-3, gpa-17, gro-1, mgl-1, rgs-9, gbb-2 -> Mixed, incl. GTPase complex, and RGS, subdomain 2
rgs-1, gar-1, eat-16, dop-6, rgs-3, C30A5.10, rgs-6, gnrr-4, npr-18, nmur-3, F10D7.1, octr-1, F16C3.1, ser-5, rgs-2, gtr-1, egl-10, F36D4.4, npr-27, rgs-11, rgs-10, gar-2, gpb-2, K01A12.3, nmur-2, npr-26, npr-25, ntr-1, ador-1, npr-21, npr-15, npr-14, rgs-4, gar-3, gbb-1, mgl-3, mgl-1, rgs-9, gbb-2 -> Regulator of G protein signalling domain, and G-protein coupled receptor
rgs-1, eat-16, dop-6, rgs-3, C30A5.10, rgs-6, gnrr-4, F10D7.1, octr-1, F16C3.1, rgs-2, gtr-1, egl-10, F36D4.4, rgs-11, rgs-10, gar-2, gpb-2, K01A12.3, ador-1, rgs-4, gar-3, gbb-1, mgl-3, mgl-1, rgs-9, gbb-2 -> Mixed, incl. Regulator of G protein signalling domain, and GPCR family 3, C-terminal
C30A5.10, F10D7.1, octr-1, gtr-1, F36D4.4, gar-2, K01A12.3, ador-1, gar-3, gbb-1, mgl-3, mgl-1, gbb-2 -> Mixed, incl. GPCR family 3, C-terminal, and Muscarinic acetylcholine receptors
mus-81, xpf-1, csa-1, ercc-1, polk-1, F32B4.1, polh-1, csb-1, slx-1, eme-1, xpg-1, pms-2, msh-2, xpa-1, exo-3, nth-1, him-18, apn-1, gen-1, mlh-1, polq-1, Y37B11A.2, msh-6, ung-1, xpc-1, rad-23, rev-1 -> Mixed, incl. DNA repair complex, and Base-excision repair
gar-2, gar-3, gbb-1, mgl-3, mgl-1, gbb-2 -> Class C/3 (Metabotropic glutamate/pheromone receptors), and Muscarinic acetylcholine receptors
mus-81, xpf-1, csa-1, ercc-1, csb-1, slx-1, eme-1, xpg-1, pms-2, msh-2, xpa-1, him-18, gen-1, mlh-1, msh-6, xpc-1, rad-23 -> DNA repair complex, and Crossover junction endodeoxyribonuclease activity
xpf-1, csa-1, ercc-1, csb-1, xpg-1, pms-2, msh-2, xpa-1, mlh-1, msh-6, xpc-1, rad-23 -> DNA repair complex, and XPC-binding domain superfamily
rgs-1, eat-16, dop-6, rgs-3, rgs-6, F16C3.1, rgs-2, egl-10, rgs-11, rgs-10, gpb-2, rgs-4, rgs-9 -> Signal transduction inhibitor, and Dopamine receptor signaling pathway
eat-16, rgs-6, egl-10, rgs-11, gpb-2, rgs-9 -> Signal transduction inhibitor, and Regulator of G protein signaling 6/7/9/11
xpf-1, ercc-1, xpg-1, xpa-1, xpc-1, rad-23 -> Nucleotide-excision repair complex, and XPC-binding domain superfamily
gar-1, npr-18, nmur-3, ser-5, npr-27, nmur-2, npr-26, npr-25, ntr-1, npr-21, npr-15, npr-14 -> G-protein coupled receptor
npr-18, ser-5, npr-27, npr-26, npr-14 -> Mixed, incl. Positive regulation of cytosolic calcium ion concentration, and Neuropeptide Y receptor family
gar-1, nmur-3, npr-25, npr-21, npr-15 -> Mixed, incl. Muscarinic acetylcholine receptor family, and Detection of visible light
gpa-14, gpa-11, gpa-10, gpc-2, gpb-1, rhgf-1, gpa-13, gpa-12, gpa-5, gpa-8, gpa-9, gpc-1, gpa-15, gpa-18, gpa-17 -> GTPase complex
gpa-14, gpa-11, gpc-2, gpb-1, gpa-13, gpa-5, gpa-9, gpc-1, gpa-18, gpa-17 -> GTPase complex
gpa-14, gpa-13, gpa-5, gpa-9, gpa-17 -> G-protein beta/gamma-subunit complex binding
fshr-1, gnrr-1, flr-2, npr-31, T23B12.8 -> Hormone ligand-binding receptors, and DAN
ser-2, ser-7, dop-4, tyra-2, dop-1, acr-15, ser-1, ser-3, mod-1, dop-2, tyra-3, dop-5, dop-3, lgc-53, dat-1, lgc-55, ser-4, mod-5, ser-6, glr-5 -> G protein-coupled amine receptor activity, and Neurotransmitter reuptake
ser-7, dop-4, dop-1, ser-1, ser-3, mod-1, dop-2, dop-5, dop-3, dat-1, ser-4, mod-5, ser-6 -> Serotonin receptor activity, and Neurotransmitter reuptake
ser-7, ser-1, mod-1, ser-4, mod-5 -> Amine binding, and Behavioral response to starvation
dop-4, dop-1, dop-2, dop-5, dop-3, dat-1 -> Synaptic transmission, dopaminergic
ser-2, tyra-2, tyra-3, lgc-53, lgc-55 -> Adrenergic receptor signaling pathway, and Asymmetric synapse
goa-1, gpr-2, gpr-1, nucb-1, rgs-7, gbas-1, let-99, lin-5, ric-8, gpa-16 -> Mixed, incl. G-protein alpha-subunit binding, and G-protein alpha subunit, group I
goa-1, gpr-2, gpr-1, let-99, lin-5 -> GoLoco motif, and Thermoception
gcy-1, daf-11, gcy-32, acy-2, glb-5, pdl-1, pde-5, odr-3, acy-3, gcy-36, gcy-8, gcy-37, gpa-3, gcy-12, cng-1, acy-1, gcy-20, tax-2, cng-3, gcy-33, gcy-34, odr-1, gsa-1, kin-2, pde-2, gcy-2, pde-4, gcy-28, acy-4, gcy-22, gcy-35, T04D3.5, gcy-31, gcy-23, gcy-17, gcy-25, ttx-1, cng-2, pde-6, tax-4, gcy-9, slc-17.1, gcy-18, kin-1 -> Cyclic nucleotide metabolic process, and Cyclic nucleotide binding
gcy-1, daf-11, gcy-32, acy-2, glb-5, pdl-1, pde-5, odr-3, acy-3, gcy-36, gcy-8, gcy-37, gpa-3, gcy-12, cng-1, acy-1, gcy-20, tax-2, cng-3, gcy-33, gcy-34, odr-1, gsa-1, kin-2, pde-2, pde-4, gcy-28, acy-4, gcy-22, gcy-35, gcy-31, gcy-23, gcy-17, ttx-1, cng-2, pde-6, tax-4, gcy-18, kin-1 -> Cyclic nucleotide metabolic process, and Cyclic nucleotide binding
daf-11, gcy-32, glb-5, pdl-1, pde-5, odr-3, gcy-36, gcy-8, gcy-37, gpa-3, gcy-12, cng-1, gcy-20, tax-2, cng-3, gcy-33, gcy-34, odr-1, pde-2, gcy-28, gcy-35, gcy-31, gcy-23, gcy-17, ttx-1, cng-2, tax-4, gcy-18 -> cGMP metabolic process, and Cyclic nucleotide-gated ion channel activity
daf-11, pde-5, odr-3, gcy-8, gpa-3, gcy-12, tax-2, cng-3, odr-1, pde-2, cng-2, tax-4 -> Mixed, incl. Cyclic nucleotide-gated ion channel activity, and GAF domain
daf-11, odr-3, gpa-3, tax-2, odr-1, tax-4 -> Olfactory receptor binding, and G protein-coupled receptor signaling pathway coupled to cGMP nucleotide second messenger
gcy-32, glb-5, pdl-1, gcy-36, gcy-37, gcy-20, gcy-33, gcy-34, gcy-35, gcy-31, gcy-23 -> Haem-NO-binding, and GMP-PDE, delta subunit
gcy-32, gcy-37, gcy-33, gcy-34, gcy-31 -> Haem-NO-binding
mus-81, slx-1, eme-1, him-18, gen-1 -> Crossover junction endodeoxyribonuclease activity, and Slx1-Slx4 complex
